MYL9
Organism: Canis lupus familiaris

Receptors in cell-cell communication lists:
CD69: listed by ConnectomeDB2025; inferred from the human pair; PMID 28783682